Glycolysis in Candidatus Saccharibacteria bacterium oral taxon 955 PM004

Genome GCA_005697055.1 (Other_Bacteria); 8 of 18 orthologous groups present.

- RbsK, 6-phosphofructokinase, ribokinase family (COG0524; EC 2.7.1.11): FBF33_02560 (QCT39946.1, 499 aa), FBF33_02565 (QCT39947.1, 326 aa)
- Fba, Fructose bisphosphate aldolase, class II (COG0191; EC 4.1.2.13): FBF33_02570 (QCT39948.1, 303 aa)
- TpiA, Triosephosphate isomerase (COG0149; EC 5.3.1.1): FBF33_03240 (QCT40066.1, 258 aa)
- GapA, Glyceraldehyde-3-phosphate dehydrogenase (COG0057; EC 1.2.1.12): FBF33_02595 (QCT39953.1, 339 aa)
- Pgk, 3-phosphoglycerate kinase (COG0126; EC 2.7.2.3): FBF33_03245 (QCT40067.1, 410 aa)
- GpmA, Phosphoglycerate mutase, BPG-dependent (COG0588; EC 5.4.2.11): FBF33_03585 (QCT40124.1, 222 aa)
- Eno, Enolase (COG0148; EC 4.2.1.11): FBF33_03590 (QCT40125.1, 425 aa)
- PykF, Pyruvate kinase (COG0469; EC 2.7.1.40): FBF33_03250 (QCT40068.1, 477 aa)
Not found in this genome: Glk (COG0837), Hxk (COG5026), Pgi (COG0166), OxdD (COG2140), PfkA (COG0205), Pfk2 (COG4809), Fba1 (COG3588), FbaB (COG1830), GpmI (COG0696), ApgM (COG3635)
